Molybdopterin biosynthesis in Nitratifractor salsuginis DSM 16511

Genome GCF_000186245.1 (Campylobacterota); 11 of 12 orthologous groups present.

- ModA, ABC-type molybdate transport system, periplasmic component (COG0725): NITSA_RS00750 (WP_013553111.1, 281 aa)
- ModB, ABC-type molybdate transport system, permease component (COG4149): NITSA_RS00745 (WP_013553110.1, 257 aa)
- MoaA, GTP 3',8-cyclase MoaA (COG2896; EC 4.1.99.22): NITSA_RS09380 (WP_013554790.1, 322 aa)
- MoaC, Molybdenum cofactor biosynthesis enzyme MoaC (COG0315; EC 4.6.1.17): NITSA_RS10500 (WP_013555008.1, 158 aa)
- MoaE, Molybdopterin synthase catalytic subunit MoaE (COG0314; EC 2.8.1.12): NITSA_RS09995 (WP_042204445.1, 149 aa)
- MoaD, Molybdopterin synthase sulfur carrier subunit MoaD (COG1977; EC 2.8.1.12): NITSA_RS10000 (WP_013554913.1, 73 aa)
- MobA, Molybdopterin-guanine dinucleotide biosynthesis protein A (COG0746; EC 2.7.7.77): NITSA_RS00080 (WP_013552987.1, 195 aa)
- MobB, Molybdopterin-guanine dinucleotide biosynthesis adapter protein (COG1763): NITSA_RS05555 (WP_013554040.1, 168 aa)
- ThiF, Molybdopterin biosynthesis adenylyltransferase (COG0476; EC 2.7.7.80): NITSA_RS02200 (WP_013553397.1, 228 aa)
- MoeA, Molybdopterin Mo-transferase (COG0303; EC 2.10.1.1): NITSA_RS09525 (WP_013554819.1, 411 aa), NITSA_RS09990 (WP_013554911.1, 401 aa)
- MoaB, Molybdopterin adenylyltransferase MoaB/MogA (COG0521; EC 2.7.7.75): NITSA_RS06485 (WP_013554224.1, 177 aa)
Not found in this genome: ModC (COG4148)
